Heme synthesis in Roseburia intestinalis ERR1022474
Subsystem of AGORA2 Roseburia intestinalis ERR1022474, a genome-scale metabolic model of Roseburia intestinalis ERR1022474, version 2.01. It holds 7 reactions and 1 gene.

reaction | equation | compartment | EC | gene rule | PMID
Ferrochelatase, Cytosol | Fe2+ + Protoporphyrin → 2 proton + Protoheme | cytosol | - | - | -
glutamate-1-semialdehyde aminotransferase | L-Glutamate 1-semialdehyde ⇌ 5-Amino-4-oxopentanoate | cytosol | 5.4.3.8 | - | -
Porphobilinogen Synthase | 2 5-Amino-4-oxopentanoate → 2 Water + proton + Porphobilinogen | cytosol | 4.2.1.24 | - | -
Hydroxymethylbilane Synthase | Water + 4 Porphobilinogen → Hydroxymethylbilane + 4 Ammonium | cytosol | 2.5.1.61, 4.3.1.8 | - | -
Uroporphyrinogen-Iii Synthase | Hydroxymethylbilane → Water + Uroporphyrinogen III | cytosol | 4.2.1.75 | - | -
Uroporphyrinogen Decarboxylase (Uroporphyrinogen Iii) | 4 proton + Uroporphyrinogen III → 4 Carbon dioxide + Coproporphyrinogen III | cytosol | 4.1.1.37 | - | -
Coproporphyrinogen Oxidase (O2 Required) | Coproporphyrinogen III + 2 proton + O2 → 2 Carbon dioxide + 2 Water + Protoporphyrinogen IX | cytosol | 1.3.3.3 | ERR1022474.contigs.RAST.CDS.3469 | -